Organism: Eragrostis curvula
Source: MapMan bin assignment (PLAZA 5.0)

Genes assigned to this bin (3):
- EJB05_08017
- EJB05_47144
- EJB05_50134

MapMan bin: Protein modification > targeting peptide maturation > mitochondrion > IMP inner mitochondrial membrane signal peptidase heterodimer > component IMP2
Identifier: 18.11.2.1.2
Parent bin: Protein modification > targeting peptide maturation > mitochondrion > IMP inner mitochondrial membrane signal peptidase heterodimer
